Purine nucleoside salvage in Desulfovibrio fairfieldensis

Class: Purine metabolism. Proteins placed by automatic annotation (unreviewed entries).

Other members. Genes: AXF13_00345 (A0A0X8JH94)
